IMP biosynthesis via salvage pathway in Siccibacter turicensis

Class: Purine metabolism. Proteins placed by automatic annotation (unreviewed entries).

Sub-pathway: IMP from hypoxanthine
Step 1 of 1: hypoxanthine phosphoribosyltransferase (EC 2.4.2.8). Genes: C7G83_15240 (A0A2P8VHC4)
  IMP + diphosphate = hypoxanthine + 5-phospho-alpha-D-ribose 1-diphosphate [RHEA:17973]
  GMP + diphosphate = guanine + 5-phospho-alpha-D-ribose 1-diphosphate [RHEA:25424]

Sub-pathway: IMP from inosine
Step 1 of 1: inosine kinase (EC 2.7.1.73). Genes: gsk (C7G83_00945, A0A2P8VP94)
  guanosine + ATP = GMP + ADP + H(+) [RHEA:27710]
  inosine + ATP = IMP + ADP + H(+) [RHEA:21140]
